One subsystem of Photobacterium_phosphoreum_S49_bc44__testmultiplegenomes.RAST.fbamodel (TheMEMOLab/SalmonMicrobialGenomeAtlas_SMGA), a genome-scale metabolic model of Photobacterium phosphoreum: 12 reactions and 10 genes.
The model file names no subsystems; reactions are grouped by the subsystem or pathway that their identifiers have in BiGG, VMH, KEGG or MetaCyc, so a group may be only a fragment of its pathway.

reaction | equation | compartment | EC | gene rule | PMID
Acetyl-CoA:acetyl-CoA C-acetyltransferase | 2 Acetyl-CoA -> CoA + Acetoacetyl-CoA | cytosol_0 | 2.3.1.9 | Photobacterium_phosphoreum_S49_bc44__testmultiplegenomes.RAST.CDS.3837 or (Photobacterium_phosphoreum_S49_bc44__testmultiplegenomes.RAST.CDS.1933 or Photobacterium_phosphoreum_S49_bc44__testmultiplegenomes.RAST.CDS.3837 or Photobacterium_phosphoreum_S49_bc44__testmultiplegenomes.RAST.CDS.1015 or Photobacterium_phosphoreum_S49_bc44__testmultiplegenomes.RAST.CDS.1014) | -
(S)-3-Hydroxybutanoyl-CoA:NAD+ oxidoreductase | NAD + (S)-3-Hydroxybutyryl-CoA <-> NADH + H+ + Acetoacetyl-CoA | cytosol_0 | 1.1.1.211, 1.1.1.35 | (Photobacterium_phosphoreum_S49_bc44__testmultiplegenomes.RAST.CDS.1012 or Photobacterium_phosphoreum_S49_bc44__testmultiplegenomes.RAST.CDS.1934 or Photobacterium_phosphoreum_S49_bc44__testmultiplegenomes.RAST.CDS.1013) or (Photobacterium_phosphoreum_S49_bc44__testmultiplegenomes.RAST.CDS.1012 or Photobacterium_phosphoreum_S49_bc44__testmultiplegenomes.RAST.CDS.1934 or Photobacterium_phosphoreum_S49_bc44__testmultiplegenomes.RAST.CDS.1013) | -
(S)-3-Hydroxybutanoyl-CoA hydro-lyase | (S)-3-Hydroxybutyryl-CoA -> H2O + Crotonyl-CoA | cytosol_0 | 4.2.1.-, 4.2.1.17, 4.2.1.55 | Photobacterium_phosphoreum_S49_bc44__testmultiplegenomes.RAST.CDS.1012 or Photobacterium_phosphoreum_S49_bc44__testmultiplegenomes.RAST.CDS.1934 or Photobacterium_phosphoreum_S49_bc44__testmultiplegenomes.RAST.CDS.1013 | -
Butanoyl-CoA:oxygen 2-oxidoreductase | Crotonyl-CoA + FADH2 -> FAD + H+ + Butyryl-CoA | cytosol_0 | 1.3.3.6, 1.3.8.1, 1.3.99.- | Photobacterium_phosphoreum_S49_bc44__testmultiplegenomes.RAST.CDS.697 or Photobacterium_phosphoreum_S49_bc44__testmultiplegenomes.RAST.CDS.698 | -
Octanoyl-CoA:oxygen 2-oxidoreductase | FAD + H+ + Octanoyl-CoA <-> FADH2 + (2E)-Octenoyl-CoA | cytosol_0 | 1.3.3.6, 1.3.99.-, 1.3.99.13 | (Photobacterium_phosphoreum_S49_bc44__testmultiplegenomes.RAST.CDS.698 or Photobacterium_phosphoreum_S49_bc44__testmultiplegenomes.RAST.CDS.697) or Photobacterium_phosphoreum_S49_bc44__testmultiplegenomes.RAST.CDS.2629 | -
Lauroyl-CoA:(acceptor) 2,3-oxidoreductase | FAD + H+ + Lauroyl-CoA <-> FADH2 + (2E)-Dodecenoyl-CoA | cytosol_0 | 1.3.3.6, 1.3.99.-, 1.3.99.13 | Photobacterium_phosphoreum_S49_bc44__testmultiplegenomes.RAST.CDS.698 or Photobacterium_phosphoreum_S49_bc44__testmultiplegenomes.RAST.CDS.697 | -
Decanoyl-CoA:(acceptor) 2,3-oxidoreductase | FAD + H+ + Decanoyl-CoA <-> FADH2 + (2E)-Decenoyl-CoA | cytosol_0 | 1.3.3.6, 1.3.99.-, 1.3.99.13 | (Photobacterium_phosphoreum_S49_bc44__testmultiplegenomes.RAST.CDS.698 or Photobacterium_phosphoreum_S49_bc44__testmultiplegenomes.RAST.CDS.697) or Photobacterium_phosphoreum_S49_bc44__testmultiplegenomes.RAST.CDS.2629 | -
Glutaryl-CoA:(acceptor) 2,3-oxidoreductase (decarboxylating) | FAD + H+ + Glutaryl-CoA -> CO2 + Crotonyl-CoA + FADH2 | cytosol_0 | 1.3.99.7 | Photobacterium_phosphoreum_S49_bc44__testmultiplegenomes.RAST.CDS.698 or Photobacterium_phosphoreum_S49_bc44__testmultiplegenomes.RAST.CDS.697 | -
Tetradecanoyl-CoA:(acceptor) 2,3-oxidoreductase | FAD + H+ + Myristoyl-CoA <-> FADH2 + (2E)-Tetradecenoyl-CoA | cytosol_0 | 1.3.3.6, 1.3.99.-, 1.3.99.13 | (Photobacterium_phosphoreum_S49_bc44__testmultiplegenomes.RAST.CDS.697 or Photobacterium_phosphoreum_S49_bc44__testmultiplegenomes.RAST.CDS.698) or Photobacterium_phosphoreum_S49_bc44__testmultiplegenomes.RAST.CDS.2629 | -
(S)-3-Hydroxybutanoyl-CoA 3-epimerase | (S)-3-Hydroxybutyryl-CoA <-> (R)-3-Hydroxybutanoyl-CoA | cytosol_0 | 5.1.2.3 | Photobacterium_phosphoreum_S49_bc44__testmultiplegenomes.RAST.CDS.1934 or Photobacterium_phosphoreum_S49_bc44__testmultiplegenomes.RAST.CDS.1013 or Photobacterium_phosphoreum_S49_bc44__testmultiplegenomes.RAST.CDS.1012 | -
Palmitoyl-CoA:oxygen 2-oxidoreductase | FAD + H+ + Palmitoyl-CoA <-> FADH2 + (2E)-Hexadecenoyl-CoA | cytosol_0 | 1.3.3.6, 1.3.8.9, 1.3.99.- | (Photobacterium_phosphoreum_S49_bc44__testmultiplegenomes.RAST.CDS.697 or Photobacterium_phosphoreum_S49_bc44__testmultiplegenomes.RAST.CDS.698) or Photobacterium_phosphoreum_S49_bc44__testmultiplegenomes.RAST.CDS.2629 | -
Hexanoyl-CoA:(acceptor) 2,3-oxidoreductase | FAD + H+ + Hexanoyl-CoA <-> FADH2 + (2E)-Hexenoyl-CoA | cytosol_0 | 1.3.3.6, 1.3.8.1, 1.3.99.- | (Photobacterium_phosphoreum_S49_bc44__testmultiplegenomes.RAST.CDS.697 or Photobacterium_phosphoreum_S49_bc44__testmultiplegenomes.RAST.CDS.698) or Photobacterium_phosphoreum_S49_bc44__testmultiplegenomes.RAST.CDS.2629 | -

Subsystem: Fatty Acid Degradation